# Cell cycle organisation > germline development > gamete fusion > gamete membrane fusogen (HAP2)

Organism: Setaria viridis
Source: MapMan bin assignment (PLAZA 5.0)

Genes assigned to this bin (1):
- LOC117842872 (protein HAPLESS 2-A)

Identifier: 13.7.2.1
Parent bin: Cell cycle organisation > germline development > gamete fusion
